A KEGG organism pathway
Organism: Clostridium fermenticellae (Prokaryotes > Bacteria > Clostridia > Clostridium)
The steps and any description are KEGG's general ones. This genome's genes are matched to them by orthology.

Reaction sequence 1 (genes listed for only part of it)
(1) Pyruvate => (R)-2-Methylmalate. Reaction R07399. No gene is listed for this step.
(2) (R)-2-Methylmalate <=> 2-Methylmaleate. (R)-2-Methylmalate <=> 2-Methylmaleate + H2O (R03896, EC 4.2.1.35). Catalysed by 3-isopropylmalate/(R)-2-methylmalate dehydratase large subunit: leuC (D4Z93_06300); 3-isopropylmalate/(R)-2-methylmalate dehydratase small subunit: leuD (D4Z93_06305).
(3) 2-Methylmaleate <=> D-erythro-3-Methylmalate. 2-Methylmaleate + H2O <=> D-erythro-3-Methylmalate (R03898, EC 4.2.1.35). Catalysed by 3-isopropylmalate/(R)-2-methylmalate dehydratase large subunit: leuC; 3-isopropylmalate/(R)-2-methylmalate dehydratase small subunit: leuD.
(4) D-erythro-3-Methylmalate <=> 2-Oxobutanoate. 2-Oxobutanoate + CO2 + NADH + H+ <=> D-erythro-3-Methylmalate + NAD+ (R00994, EC 1.1.1.85). Catalysed by 3-isopropylmalate dehydrogenase: leuB (D4Z93_06310).

Further reactions
  Pyruvate => (S)-2-Acetolactate. (S)-2-Acetolactate + CO2 <=> 2 Pyruvate (R00226, EC 2.2.1.6). Catalysed by acetolactate synthase I/II/III large subunit: D4Z93_01680, ilvB (D4Z93_06315), ilvB (D4Z93_07195); acetolactate synthase I/III small subunit: D4Z93_06320.

Name of this pathway: C5-Branched dibasic acid metabolism - Clostridium fermenticellae
KEGG pathway cfer00660
Class: Metabolism > Carbohydrate metabolism
